Pathway: Naphthalene degradation - Mycobacteroides abscessus subsp. massiliense CCUG 48898 = JCM 15300
KEGG pathway mabl00626
Organism: Mycobacteroides abscessus subsp. massiliense CCUG 48898 = JCM 15300 (Prokaryotes > Bacteria > Actinomycetota > Mycobacteroides)
Projected from a reference pathway through KEGG orthologs, so not all of it need apply to this organism.
Class: Metabolism > Xenobiotics biodegradation and metabolism

Reactions
  1-Hydroxymethylnaphthalene => 1-Naphthaldehyde. 1-Hydroxymethylnaphthalene + NAD+ <=> 1-Naphthaldehyde + NADH + H+ (R06917, EC 1.1.1.1). Catalysed by S-(hydroxymethyl)glutathione dehydrogenase / alcohol dehydrogenase: MMASJCM_4615; alcohol dehydrogenase, propanol-preferring: MMASJCM_2510, MMASJCM_2895.
  (2-Naphthyl)methanol => 2-Naphthaldehyde. (2-Naphthyl)methanol + NAD+ <=> 2-Naphthaldehyde + NADH + H+ (R06927, EC 1.1.1.1). Catalysed by S-(hydroxymethyl)glutathione dehydrogenase / alcohol dehydrogenase: MMASJCM_4615; alcohol dehydrogenase, propanol-preferring: MMASJCM_2510, MMASJCM_2895.
